AGORA2 Enterococcus flavescens ERR2221403: Alanine and aspartate metabolism
Organism: Enterococcus flavescens ERR2221403
9 reactions and 12 genes.

reaction | equation | compartment | EC | gene rule | PMID
Alanine glyoxylate aminotransferase (irreversible) | L-alanine + glyoxylate → Glycine + Pyruvate | cytosol | 2.6.1.44 | ERR2221403.contigs.RAST.CDS.3513 and ERR2221403.contigs.RAST.CDS.3513 | -
Alanine dehydrogenase (EC 1.4.1.1) | L-alanine + Water + Nicotinamide adenine dinucleotide ⇌ proton + Nicotinamide adenine dinucleotide - reduced + Ammonium + Pyruvate | cytosol | 1.4.1.1 | ERR2221403.contigs.RAST.CDS.1953 | -
Alanine Racemase | L-alanine ⇌ D-alanine | cytosol | 5.1.1.1 | ERR2221403.contigs.RAST.CDS.1563 or ERR2221403.contigs.RAST.CDS.819 | -
D-alanine--D-alanine ligase (EC 6.3.2.4) | 2 D-alanine + ATP → ADP + D-Alanyl-D-alanine + proton + hydrogenphosphate | cytosol | 6.3.2.4 | - | -
L-Asparagine Amidohydrolase / Cyanoamino Acid Metabolism / Nitrogen Metabolism Ec:3.5.1.1 Ec:3.5.1.38 | L-asparagine + Water → L-aspartate + Ammonium | cytosol | 3.5.1.38 | ERR2221403.contigs.RAST.CDS.1186 | -
Argininosuccinate Synthase | L-aspartate + ATP + L-citrulline → AMP + N(omega)-(L-Arginino)succinate + proton + Diphosphate | cytosol | 6.3.4.5 | ERR2221403.contigs.RAST.CDS.453 | -
Argininosuccinate Lyase | N(omega)-(L-Arginino)succinate ⇌ L-arginine + Fumarate | cytosol | 4.3.2.1 | ERR2221403.contigs.RAST.CDS.454 | -
L-aspartase | L-aspartate → Fumarate + Ammonium | cytosol | 4.3.1.1 | ERR2221403.contigs.RAST.CDS.1045 | -
Aspartate Transaminase | 2-Oxoglutarate + L-aspartate ⇌ L-glutamate + Oxaloacetate | cytosol | 2.6.1.1 | ERR2221403.contigs.RAST.CDS.2936 or ERR2221403.contigs.RAST.CDS.2098 or ERR2221403.contigs.RAST.CDS.2396 or ERR2221403.contigs.RAST.CDS.2319 | -

Genes: ERR2221403.contigs.RAST.CDS.3513, ERR2221403.contigs.RAST.CDS.1953, ERR2221403.contigs.RAST.CDS.1563, ERR2221403.contigs.RAST.CDS.819, ERR2221403.contigs.RAST.CDS.454, ERR2221403.contigs.RAST.CDS.453, ERR2221403.contigs.RAST.CDS.1045, ERR2221403.contigs.RAST.CDS.2936, ERR2221403.contigs.RAST.CDS.2098, ERR2221403.contigs.RAST.CDS.2396, ERR2221403.contigs.RAST.CDS.2319, ERR2221403.contigs.RAST.CDS.1186